# Protein translocation > mitochondrion > inner mitochondrion membrane TIM translocation system > component Tim44

Organism: Fragaria vesca
Source: MapMan bin assignment (PLAZA 5.0)

Genes assigned to this bin (2):
- FvH4_2g21470
- FvH4_4g12040

Identifier: 23.2.3.3
Parent bin: Protein translocation > mitochondrion > inner mitochondrion membrane TIM translocation system
